Pathway: Tyrosine metabolism - Yersinia frederiksenii
KEGG pathway yfr00350
Organism: Yersinia frederiksenii (Prokaryotes > Bacteria > Enterobacteria > Yersinia)
Projected from a reference pathway through KEGG orthologs, so not all of it need apply to this organism.
Class: Metabolism > Amino acid metabolism

## Reactions
  L-Tyrosine <=> 3-(4-Hydroxyphenyl)pyruvate. L-Tyrosine + 2-Oxoglutarate <=> 3-(4-Hydroxyphenyl)pyruvate + L-Glutamate (R00734, EC 2.6.1.1, 2.6.1.57, 2.6.1.9). Catalysed by aspartate aminotransferase: aspC (AW19_1671); histidinol-phosphate aminotransferase: hisC (AW19_1238), hisC (AW19_682); aromatic-amino-acid transaminase: tyrB (AW19_2851).
  Succinate semialdehyde => Succinate. Succinate semialdehyde + NAD+ + H2O <=> Succinate + NADH + H+ (R00713, EC 1.2.1.16). Catalysed by succinate-semialdehyde dehydrogenase / glutarate-semialdehyde dehydrogenase: AW19_2806.
  Succinate semialdehyde => Succinate. Succinate semialdehyde + NADP+ + H2O <=> Succinate + NADPH + H+ (R00714, EC 1.2.1.16, 1.2.1.79). Catalysed by succinate-semialdehyde dehydrogenase / glutarate-semialdehyde dehydrogenase: AW19_2806.
  3,4-Dihydroxyphenylethyleneglycol <=> 3,4-Dihydroxymandelaldehyde. 3,4-Dihydroxyphenylethyleneglycol + NAD+ <=> 3,4-Dihydroxymandelaldehyde + NADH + H+ (R04880, EC 1.1.1.1). Catalysed by S-(hydroxymethyl)glutathione dehydrogenase / alcohol dehydrogenase: AW19_631; acetaldehyde dehydrogenase / alcohol dehydrogenase: adhE (AW19_1111).
